Resveratrol biosynthesis

Organism: Pinus taeda
Source: Plant Reactome R-PTA-1119630; GO: stilbene biosynthetic process (GO:0009811)

Inferred computationally, by protein orthology, from the curated rice pathway; names of forms and residue numbers follow that pathway's proteins.

Part of: Secondary metabolism

Steps:

(1) 4-coumaroyl-CoA+coumaroyl-CoA+malonyl-CoA->bis-noryangonin+coenzyme A+CO2
Reaction: 4-coumaroyl-CoA + coumaroyl-CoA + Mal-CoA → bis-noryangonin + CO2 + CoA-SH
Takes place in: cytosol
Catalyst: Homologues of chalcone synthase (LOC_OS07G11440.1), acyltransferase activity, transferring groups other than amino-acyl groups (EC 2.3.1)
Where:
  Mal-CoA = malonyl-CoA(5-)
  CoA-SH = coenzyme A(4-)
  Homologues of chalcone synthase (LOC_OS07G11440.1) = any of PITA_000087392-RA, PITA_000095029-RA

Participating genes (2): PITA_000087392-RA, PITA_000095029-RA